L-lysine biosynthesis via DAP pathway in Kocuria palustris PEL

Class: Amino-acid biosynthesis. Proteins placed by automatic annotation (unreviewed entries).

Sub-pathway: (S)-tetrahydrodipicolinate from L-aspartate
Step 1 of 4: aspartate kinase (EC 2.7.2.4). Genes: C884_01950 (M2WFZ5)
  L-aspartate + ATP = 4-phospho-L-aspartate + ADP [RHEA:23776]
Step 2 of 4: aspartate-semialdehyde dehydrogenase (EC 1.2.1.11). Genes: C884_01167 (M2XYC0)
  L-aspartate 4-semialdehyde + phosphate + NADP(+) = 4-phospho-L-aspartate + NADPH + H(+) [RHEA:24284]
Step 3 of 4: 4-hydroxy-tetrahydrodipicolinate synthase (EC 4.3.3.7). Genes: dapA (C884_02435, M2XVJ6)
  L-aspartate 4-semialdehyde + pyruvate = (2S,4S)-4-hydroxy-2,3,4,5-tetrahydrodipicolinate + H2O + H(+) [RHEA:34171]
Step 4 of 4: 4-hydroxy-tetrahydrodipicolinate reductase (EC 1.17.1.8). Genes: dapB (C884_02433, M2XCN5)
  (S)-2,3,4,5-tetrahydrodipicolinate + NAD(+) + H2O = (2S,4S)-4-hydroxy-2,3,4,5-tetrahydrodipicolinate + NADH + H(+) [RHEA:35323]
  (S)-2,3,4,5-tetrahydrodipicolinate + NADP(+) + H2O = (2S,4S)-4-hydroxy-2,3,4,5-tetrahydrodipicolinate + NADPH + H(+) [RHEA:35331]

Sub-pathway: LL-2,6-diaminopimelate from (S)-tetrahydrodipicolinate (succinylase route)
Step 1 of 3: 2,3,4,5-tetrahydropyridine-2,6-dicarboxylate N-succinyltransferase (EC 2.3.1.117). Genes: dapD (C884_01688, M2XRW5)
  (S)-2,3,4,5-tetrahydrodipicolinate + succinyl-CoA + H2O = (S)-2-succinylamino-6-oxoheptanedioate + CoA [RHEA:17325]

Sub-pathway: DL-2,6-diaminopimelate from LL-2,6-diaminopimelate
Step 1 of 1: diaminopimelate epimerase (EC 5.1.1.7). Genes: dapF (C884_02447, M2YE64)
  (2S,6S)-2,6-diaminopimelate = meso-2,6-diaminopimelate [RHEA:15393]

Sub-pathway: L-lysine from DL-2,6-diaminopimelate
Step 1 of 1: diaminopimelate decarboxylase (EC 4.1.1.20). Genes: lysA (C884_00801, M2XT86)
  meso-2,6-diaminopimelate + H(+) = L-lysine + CO2 [RHEA:15101]
